Porphyrin metabolism - Ancylobacter polymorphus
KEGG pathway apol00860
Organism: Ancylobacter polymorphus (Prokaryotes > Bacteria > Alphaproteobacteria > Ancylobacter)
Derived from the reference map by orthology, which does not show that the pathway is active here.
Class: Metabolism > Metabolism of cofactors and vitamins

Porphyrins are a group of chemical compounds with the backbone ring structure consisting of four linked pyrrole units. Metal complexes of porphyrins, as well as those of corrinoids with the one-carbon shorter ring structure, play important biological roles. They include iron-containing heme, magnesium-containing chlorophyll, nickel-containing coenzyme F430 and cobalt-containing cobamide (such as vitamin B12 coenzyme) as shown in this map.

Cobalamin biosynthesis, aerobic, uroporphyrinogen III => precorrin 2 => cobyrinate a,c-diamide (module M00925, partly present)
1) Uroporphyrinogen III => Precorrin 2. 2 S-Adenosyl-L-methionine + Uroporphyrinogen III <=> 2 S-Adenosyl-L-homocysteine + Precorrin 2 (R03194, EC 2.1.1.107). Catalysed by uroporphyrin-III C-methyltransferase / precorrin-2 dehydrogenase / sirohydrochlorin ferrochelatase: cysG (K9D25_03300).
2) Precorrin 2 => Precorrin 3A. S-Adenosyl-L-methionine + Precorrin 2 <=> S-Adenosyl-L-homocysteine + Precorrin 3A + H+ (R03948, EC 2.1.1.130). Catalysed by precorrin-2/cobalt-factor-2 C20-methyltransferase: K9D25_12175.
3) Precorrin 3A => Precorrin 3B. Precorrin 3A + Oxygen + NADH + H+ <=> Precorrin 3B + NAD+ + H2O (R05217, EC 1.14.13.83). Catalysed by precorrin-3B synthase: cobG (K9D25_12165).
4) Precorrin 3B => Precorrin 4. S-Adenosyl-L-methionine + Precorrin 3B <=> S-Adenosyl-L-homocysteine + Precorrin 4 (R05180, EC 2.1.1.131). Catalysed by precorrin-3B C17-methyltransferase / cobalt-factor III methyltransferase: K9D25_12180.
5) Precorrin 4 => Precorrin 5. S-Adenosyl-L-methionine + Precorrin 4 <=> S-Adenosyl-L-homocysteine + Precorrin 5 (R05181, EC 2.1.1.133). Catalysed by precorrin-4/cobalt-precorrin-4 C11-methyltransferase: cobM (K9D25_12200).
6) Precorrin 5 => Precorrin 6X. Precorrin 6X + Acetate + S-Adenosyl-L-homocysteine <=> Precorrin 5 + S-Adenosyl-L-methionine + H2O (R05219, EC 2.1.1.152). Catalysed by precorrin-6A synthase: cobF (K9D25_05560).
7) Precorrin 6X => Precorrin 6Y. Precorrin 6Y + NADP+ <=> Precorrin 6X + NADPH + H+ (R05150, EC 1.3.1.54). Catalysed by precorrin-6A/cobalt-precorrin-6A reductase: K9D25_12185.
8) Precorrin 6Y => Precorrin 8X. 2 S-Adenosyl-L-methionine + Precorrin 6Y <=> 2 S-Adenosyl-L-homocysteine + Precorrin 8X + CO2 (R05149, EC 2.1.1.132). Catalysed by precorrin-6B C5,15-methyltransferase / cobalt-precorrin-6B C5,C15-methyltransferase: cbiE (K9D25_12190).
9) Precorrin 8X <=> Hydrogenobyrinate (R05177, EC 5.4.99.61). Catalysed by precorrin-8X/cobalt-precorrin-8 methylmutase: K9D25_12170.
10) Hydrogenobyrinate => Hydrogenobyrinate a,c diamide. Hydrogenobyrinate + 2 L-Glutamine + 2 ATP + 2 H2O <=> Hydrogenobyrinate a,c diamide + 2 Orthophosphate + 2 L-Glutamate + 2 ADP (R05224, EC 6.3.5.9). Catalysed by cobyrinic acid a,c-diamide synthase: K9D25_12205.
11) Hydrogenobyrinate a,c diamide => Cob(II)yrinate a,c diamide. Hydrogenobyrinate a,c diamide + Cobalt ion + ATP + H2O <=> Cob(II)yrinate a,c diamide + Orthophosphate + ADP + H+ (R05227, EC 6.6.1.2). Catalysed by cobaltochelatase CobN: cobN (K9D25_12160); cobaltochelatase CobS: cobS (K9D25_10645); cobaltochelatase CobT: cobT (K9D25_10640).

Cobalamin biosynthesis, anaerobic, uroporphyrinogen III => sirohydrochlorin => cobyrinate a,c-diamide (module M00924, partly present)
1) Uroporphyrinogen III => Precorrin 2. Reaction R03194 (cysG), as in step 1 of module M00925.
2) Precorrin 2 => Sirohydrochlorin. Precorrin 2 + NAD+ <=> Sirohydrochlorin + NADH + H+ (R03947, EC 1.3.1.76). Catalysed by uroporphyrin-III C-methyltransferase / precorrin-2 dehydrogenase / sirohydrochlorin ferrochelatase: cysG.
3) Sirohydrochlorin => Cobalt-sirohydrochlorin. Reaction R05807. No gene is listed for this step.
4) Cobalt-sirohydrochlorin => Cobalt-factor III. Cobalt-sirohydrochlorin + S-Adenosyl-L-methionine <=> Cobalt-factor III + S-Adenosyl-L-homocysteine (R05808, EC 2.1.1.151). Catalysed by precorrin-2/cobalt-factor-2 C20-methyltransferase: K9D25_12175.
5) Cobalt-factor III => Cobalt-precorrin 4. S-Adenosyl-L-methionine + Cobalt-factor III + Reduced acceptor <=> S-Adenosyl-L-homocysteine + Cobalt-precorrin 4 + Acceptor (R11580, EC 2.1.1.272). Catalysed by precorrin-3B C17-methyltransferase / cobalt-factor III methyltransferase: K9D25_12180.
6) Cobalt-precorrin 4 => Cobalt-precorrin 5A. Cobalt-precorrin 4 + S-Adenosyl-L-methionine <=> Cobalt-precorrin 5A + S-Adenosyl-L-homocysteine (R05810, EC 2.1.1.271). Catalysed by precorrin-4/cobalt-precorrin-4 C11-methyltransferase: cobM.
7) Cobalt-precorrin 5A => Cobalt-precorrin 5B. Cobalt-precorrin 5A + H2O <=> Cobalt-precorrin 5B + Acetaldehyde (R07772, EC 3.7.1.12). Catalysed by cobalt-precorrin 5A hydrolase: K9D25_12195.
8) Cobalt-precorrin 5B => Cobalt-precorrin 6. Reaction R07773. No gene is listed for this step.
9) Cobalt-precorrin 6 => Cobalt-dihydro-precorrin 6. Cobalt-precorrin 6 + NADH + H+ <=> Cobalt-dihydro-precorrin 6 + NAD+ (R05812, EC 1.3.1.106). Catalysed by precorrin-6A/cobalt-precorrin-6A reductase: K9D25_12185.
10) Cobalt-dihydro-precorrin 6 => Cobalt-precorrin 7. Cobalt-dihydro-precorrin 6 + S-Adenosyl-L-methionine <=> Cobalt-precorrin 7 + S-Adenosyl-L-homocysteine + CO2 (R07774, EC 2.1.1.196). Catalysed by precorrin-6B C5,15-methyltransferase / cobalt-precorrin-6B C5,C15-methyltransferase: cbiE.
11) Cobalt-precorrin 7 => Cobalt-precorrin 8. Cobalt-precorrin 7 + S-Adenosyl-L-methionine <=> Cobalt-precorrin 8 + S-Adenosyl-L-homocysteine (R07775, EC 2.1.1.289). Catalysed by precorrin-6B C5,15-methyltransferase / cobalt-precorrin-6B C5,C15-methyltransferase: cbiE.
12) Cobalt-precorrin 8 <=> Cobyrinate (R05814, EC 5.4.99.60). Catalysed by precorrin-8X/cobalt-precorrin-8 methylmutase: K9D25_12170.
13) Cobyrinate => Cob(II)yrinate a,c diamide. Cobyrinate + 2 L-Glutamine + 2 ATP + 2 H2O <=> Cob(II)yrinate a,c diamide + 2 L-Glutamate + 2 ADP + 2 Orthophosphate (R05815, EC 6.3.5.11). Catalysed by cobyrinic acid a,c-diamide synthase: K9D25_12205.

Heme biosynthesis, plants and bacteria, glutamate => heme (module M00121, partly present)
1) L-Glutamate => L-Glutamyl-tRNA(Glu). tRNA(Glu) + L-Glutamate + ATP <=> L-Glutamyl-tRNA(Glu) + Diphosphate + AMP (R05578, EC 6.1.1.17). Catalysed by glutamyl-tRNA synthetase: gltX (K9D25_15040), K9D25_19400.
2) L-Glutamyl-tRNA(Glu) => (S)-4-Amino-5-oxopentanoate. Reaction R04109. No gene is listed for this step.
3) (S)-4-Amino-5-oxopentanoate => 5-Aminolevulinate. 5-Aminolevulinate <=> (S)-4-Amino-5-oxopentanoate (R02272, EC 5.4.3.8). Catalysed by glutamate-1-semialdehyde 2,1-aminomutase: K9D25_19305.
4) 5-Aminolevulinate => Porphobilinogen. 2 5-Aminolevulinate <=> Porphobilinogen + 2 H2O (R00036, EC 4.2.1.24). Catalysed by porphobilinogen synthase: hemB (K9D25_16430).
5) Porphobilinogen => Hydroxymethylbilane. 4 Porphobilinogen + H2O <=> Hydroxymethylbilane + 4 Ammonia (R00084, EC 2.5.1.61). Catalysed by hydroxymethylbilane synthase: hemC (K9D25_10620).
6) Hydroxymethylbilane => Uroporphyrinogen III. Hydroxymethylbilane <=> Uroporphyrinogen III + H2O (R03165, EC 4.2.1.75). Catalysed by uroporphyrinogen-III synthase: K9D25_10625.
7) Uroporphyrinogen III => Coproporphyrinogen III. Uroporphyrinogen III <=> Coproporphyrinogen III + 4 CO2 (R03197, EC 4.1.1.37). Catalysed by uroporphyrinogen decarboxylase: hemE (K9D25_05840).
8) Coproporphyrinogen III => Protoporphyrinogen IX. Coproporphyrinogen III + Oxygen <=> Protoporphyrinogen IX + 2 CO2 + 2 H2O (R03220, EC 1.3.3.3). Catalysed by coproporphyrinogen III oxidase: hemF (K9D25_12605). Alternatively: Coproporphyrinogen III + 2 S-Adenosyl-L-methionine <=> Protoporphyrinogen IX + 2 CO2 + 2 L-Methionine + 2 5'-Deoxyadenosine (R06895, EC 1.3.98.3). Catalysed by oxygen-independent coproporphyrinogen III oxidase: hemN (K9D25_02440).
9) Protoporphyrinogen IX => Protoporphyrin. Protoporphyrinogen IX + 3 Acceptor <=> Protoporphyrin + 3 Reduced acceptor (R12605, EC 1.3.99.-). Catalysed by protoporphyrinogen IX oxidase: hemJ (K9D25_05845), K9D25_11850.
10) Protoporphyrin => Heme. Protoporphyrin + Fe2+ <=> Heme + 2 H+ (R00310, EC 4.98.1.1). Catalysed by protoporphyrin/coproporphyrin ferrochelatase: hemH (K9D25_05510).

Cobalamin biosynthesis, cobyrinate a,c-diamide => cobalamin (module M00122, partly present)
1) Cob(II)yrinate a,c diamide => Adenosyl cobyrinate a,c diamide. 2 ATP + 2 Cob(II)yrinate a,c diamide + [Reduced NADPH---hemoprotein reductase] <=> 2 Triphosphate + 2 Adenosyl cobyrinate a,c diamide + [Oxidized NADPH---hemoprotein reductase] (R12184, EC 2.5.1.17). Catalysed by cob(I)alamin adenosyltransferase: K9D25_07380; cob(I)alamin adenosyltransferase: cobO (K9D25_12145).
2) Adenosyl cobyrinate a,c diamide => Adenosyl cobyrinate hexaamide. Adenosyl cobyrinate a,c diamide + 4 L-Glutamine + 4 ATP + 4 H2O <=> Adenosyl cobyrinate hexaamide + 4 L-Glutamate + 4 Orthophosphate + 4 ADP (R05225, EC 6.3.5.10). Catalysed by adenosylcobyric acid synthase: K9D25_12135.
3) Adenosyl cobyrinate hexaamide => Adenosyl cobinamide. ATP + Adenosyl cobyrinate hexaamide + (R)-1-Aminopropan-2-ol <=> ADP + Orthophosphate + Adenosyl cobinamide (R07302, EC 6.3.1.10). Catalysed by adenosylcobinamide-phosphate synthase: cbiB (K9D25_12130).
4) Adenosyl cobinamide => Adenosyl cobinamide phosphate. Adenosyl cobinamide + ATP <=> Adenosyl cobinamide phosphate + ADP (R05221, EC 2.7.1.156). Catalysed by adenosylcobinamide kinase / adenosylcobinamide-phosphate guanylyltransferase: cobU (K9D25_12150). Alternatively: Adenosyl cobinamide + GTP <=> Adenosyl cobinamide phosphate + GDP (R06558, EC 2.7.1.156). Catalysed by adenosylcobinamide kinase / adenosylcobinamide-phosphate guanylyltransferase: cobU.
* Alternative to steps 3-4: Adenosyl cobyrinate hexaamide => Adenosyl cobinamide phosphate. Adenosyl cobyrinate hexaamide + D-1-Aminopropan-2-ol O-phosphate + ATP <=> Adenosyl cobinamide phosphate + ADP + Orthophosphate (R06529, EC 6.3.1.10). Catalysed by adenosylcobinamide-phosphate synthase: cbiB.
5) Adenosyl cobinamide phosphate => Adenosine-GDP-cobinamide. Adenosyl cobinamide phosphate + GTP <=> Adenosine-GDP-cobinamide + Diphosphate (R05222, EC 2.7.7.62). Catalysed by adenosylcobinamide kinase / adenosylcobinamide-phosphate guanylyltransferase: cobU.
6) New starting compound: Dimethylbenzimidazole => N1-(5-Phospho-alpha-D-ribosyl)-5,6-dimethylbenzimidazole. Nicotinate D-ribonucleotide + Dimethylbenzimidazole <=> Nicotinate + N1-(5-Phospho-alpha-D-ribosyl)-5,6-dimethylbenzimidazole + H+ (R04148, EC 2.4.2.21). Catalysed by nicotinate-nucleotide--dimethylbenzimidazole phosphoribosyltransferase: cobT (K9D25_19580).
7) N1-(5-Phospho-alpha-D-ribosyl)-5,6-dimethylbenzimidazole => alpha-Ribazole. Reaction R04594. No gene is listed for this step.
8) Adenosine-GDP-cobinamide + alpha-Ribazole => Cobamide coenzyme. Cobamide coenzyme + GMP <=> Adenosine-GDP-cobinamide + alpha-Ribazole (R05223, EC 2.7.8.26). Catalysed by adenosylcobinamide-GDP ribazoletransferase: cobS (K9D25_19590).

Further reactions
* Coproporphyrin III => Fe-coproporphyrin III. Fe-coproporphyrin III + 2 H+ <=> Coproporphyrin III + Fe2+ (R11329, EC 4.99.1.9). Catalysed by protoporphyrin/coproporphyrin ferrochelatase: hemH.
* Glycine => 5-Aminolevulinate. Succinyl-CoA + Glycine <=> 5-Aminolevulinate + CoA + CO2 (R00830, EC 2.3.1.37). Catalysed by 5-aminolevulinate synthase: hemA (K9D25_02430).
* Sirohydrochlorin => Siroheme. Siroheme + 2 H+ <=> Fe2+ + Sirohydrochlorin (R02864, EC 4.99.1.4). Catalysed by uroporphyrin-III C-methyltransferase / precorrin-2 dehydrogenase / sirohydrochlorin ferrochelatase: cysG.
* Cob(II)yrinate a,c diamide => Cob(I)yrinate a,c diamide. 2 Cob(II)yrinate a,c diamide + Reduced FMN <=> 2 Cob(I)yrinate a,c diamide + FMN + 2 H+ (R05218, EC 1.16.8.-). Catalysed by cob(II)yrinic acid a,c-diamide reductase: K9D25_00930, K9D25_14040.
* Cob(I)yrinate a,c diamide => Adenosyl cobyrinate a,c diamide. Cob(I)yrinate a,c diamide + ATP <=> Adenosyl cobyrinate a,c diamide + Triphosphate (R05220, EC 2.5.1.17). Catalysed by cob(I)alamin adenosyltransferase: K9D25_07380; cob(I)alamin adenosyltransferase: cobO.
* Uroporphyrinogen I => Coproporphyrinogen I. Uroporphyrinogen I <=> Coproporphyrinogen I + 4 CO2 (R04972, EC 4.1.1.37). Catalysed by uroporphyrinogen decarboxylase: hemE.
* Fe2+ => Fe3+. Oxygen + 4 Fe2+ + 4 H+ <=> 4 Fe3+ + 2 H2O (R00078, EC 1.16.3.1). Catalysed by bacterioferritin: bfr (K9D25_20930).
* Heme => Heme O. Heme + H2O + trans,trans-Farnesyl diphosphate <=> Heme O + Diphosphate (R07411, EC 2.5.1.141). Catalysed by heme o synthase: K9D25_20980.
* Heme O => Heme A. Heme O + H2O + 2 Acceptor <=> Heme A + 2 Reduced acceptor (R07412, EC 1.17.99.9). Catalysed by heme a synthase: K9D25_16170.
* Heme => Biliverdin-IX-delta + Fe2+. Heme + 3 Reduced acceptor + 3 Oxygen <=> Biliverdin-IX-delta + CO + Fe2+ + 3 Acceptor + 3 H2O (R11816, EC 1.14.99.58). Catalysed by heme oxygenase (biliverdin-IX-beta and delta-forming): K9D25_01935; heme oxygenase (biliverdin-IX-beta and delta-forming): K9D25_03735.
* Heme => Biliverdin-IX-beta + Fe2+. Heme + 3 Reduced acceptor + 3 Oxygen <=> Biliverdin-IX-beta + CO + Fe2+ + 3 Acceptor + 3 H2O (R11817, EC 1.14.99.58). Catalysed by heme oxygenase (biliverdin-IX-beta and delta-forming): K9D25_01935; heme oxygenase (biliverdin-IX-beta and delta-forming): K9D25_03735.
* Cob(I)alamin => Cobamide coenzyme. ATP + Cob(I)alamin <=> Triphosphate + Cobamide coenzyme (R01492, EC 2.5.1.17). Catalysed by cob(I)alamin adenosyltransferase: K9D25_07380; cob(I)alamin adenosyltransferase: cobO.
* Cobinamide => Adenosyl cobinamide. ATP + Cobinamide <=> Triphosphate + Adenosyl cobinamide (R07268, EC 2.5.1.17). Catalysed by cob(I)alamin adenosyltransferase: K9D25_07380; cob(I)alamin adenosyltransferase: cobO.

Compounds on the reference map, across all species
L-Glutamate; Heme; Glycine; L-Threonine; Cobamide coenzyme; 5-Aminolevulinate; Bilirubin; Biliverdin; Cytochrome c; Cob(II)alamin; Siroheme; Cob(I)alamin; Porphobilinogen; Aquacob(III)alamin; Hydroxymethylbilane; Uroporphyrinogen III; Protoporphyrinogen IX; Hemoglobin; Chlorophyllide; Protoporphyrin; Precorrin 2; Uroporphyrin III; 4,5-Dioxopentanoate; Cyanocobalamin; Protochlorophyllide; L-Glutamyl-tRNA(Glu); Transferrin[Fe(II)]2; Dimethylbenzimidazole; Transferrin[Fe(III)]2; (R)-1-Aminopropan-2-ol; Coproporphyrinogen III; Aminoimidazole ribotide; Magnesium protoporphyrin; (S)-4-Amino-5-oxopentanoate; D-1-Aminopropan-2-ol O-phosphate; Magnesium protoporphyrin monomethyl ester; N1-(5-Phospho-alpha-D-ribosyl)-5,6-dimethylbenzimidazole; Chlorophyll a; Chlorophyll b; Uroporphyrinogen I; Uroporphyrin I; Coproporphyrinogen I; Coproporphyrin I; Coproporphyrin III; Precorrin 3A; Cobyrinate; Cobinamide; alpha-Ribazole; Coenzyme F430; Sirohydrochlorin; Apoferritin; Apotransferrin; Oxyhemoglobin; Myoglobin; Cytochrome a; Catalase; Peroxidase; (3Z)-Phycocyanobilin; Bilirubin beta-diglucuronide; L-Urobilinogen; I-Urobilinogen; D-Urobilinogen; L-Urobilin; Urobilin; D-Urobilin; Pheophytin a; Bacteriopheophytin; (3Z)-Phycoerythrobilin; (3Z)-Phytochromobilin; Precorrin 6Y; Precorrin 6X; Hydrogenobyrinate; Precorrin 3B; Precorrin 4; Precorrin 8X; Precorrin 5; Hydrogenobyrinate a,c diamide; Cob(II)yrinate a,c diamide; Cob(I)yrinate a,c diamide; Adenosyl cobyrinate a,c diamide; Adenosyl cobyrinate hexaamide; Adenosyl cobinamide; Adenosyl cobinamide phosphate; Adenosine-GDP-cobinamide; Bacteriochlorophyll a; Bacteriochlorophyll b; Cobalt-sirohydrochlorin; Cobalt-precorrin 4; Cobalt-precorrin 6; Cobalt-dihydro-precorrin 6; Cobalt-precorrin 8; 15,16-Dihydrobiliverdin; 13(1)-Hydroxy-magnesium-protoporphyrin IX 13-monomethyl ester; 13(1)-Oxo-magnesium-protoporphyrin IX 13-monomethyl ester; Divinylprotochlorophyllide; Divinyl chlorophyllide a; Divinylchlorophyll a; Zn-Bacteriochlorophyll a; L-Threonine O-3-phosphate; Fe2+; Fe3+; Heme A; Heme O; Cobalt-precorrin 5A; Cobalt-precorrin 5B; Cobalt-precorrin 7; 7(1)-Hydroxychlorophyllide a; Chlorophyllide b; Cobalt-factor III; Pheophorbide a; Red chlorophyll catabolite; Pyropheophorbide a; Primary fluorescent chlorophyll catabolite; 7(1)-Hydroxychlorophyll a; 3-Vinylbacteriochlorophyllide a; 3-Hydroxyethylbacteriochlorophyllide a; 3-Hydroxyethylchlorophyllide a; Bacteriochlorophyllide a; Bacteriochlorophyllide b; 8-Ethyl-12-methyl-3-vinylbacteriochlorophyllide d; Bacteriochlorophyllide d; Bacteriochlorophyllide c; Bacteriochlorophyll d; Bacteriochlorophyll c; Ferritin; 5-Oxo-delta-bilirubin; Geranylgeranyl bacteriochlorophyllide a; Fe-coproporphyrin III; 8,12-Diethyl-3-vinylbacteriochlorophyllide d; 12-Ethyl-8-propyl-3-vinylbacteriochlorophyllide d; 12-Ethyl-8-isobutyl-3-vinylbacteriochlorophyllide d; 8-Ethyl-12-methylbacteriochlorophyllide d; 8,12-Diethylbacteriochlorophyllide d; 12-Ethyl-8-propylbacteriochlorophyllide d; 12-Ethyl-8-isobutylbacteriochlorophyllide d; Geranylgeranyl bacteriochlorophyllide b; Nickel-sirohydrochlorin; Nickel-sirohydrochlorin a,c-diamide; 15,17(3)-Seco-F430-17(3)-acid; Bacteriochlorophyllide e; Biliverdin-IX-delta; Biliverdin-IX-beta; 5-Hydroxybenzimidazole; 12,18-Didecarboxysiroheme; Dihydro-heme d1; Heme d1; 5-Methoxybenzimidazole; 5-Methoxy-6-methylbenzimidazole

Related pathways
* Purine metabolism; Alanine, aspartate and glutamate metabolism; Glycine, serine and threonine metabolism; Riboflavin metabolism
